# Protein homeostasis > autophagy > phagophore expansion > ATG8-phosphatidylethanolamine conjugation system > ATG8-conjugation E2 protein (ATG3)

Organism: Carica papaya
Source: MapMan bin assignment (PLAZA 5.0)

Genes assigned to this bin (1):
- Cpa.g.sc16.168

Identifier: 19.3.3.4.3
Parent bin: Protein homeostasis > autophagy > phagophore expansion > ATG8-phosphatidylethanolamine conjugation system
